L-lysine biosynthesis via AAA pathway in Halogeometricum limi

Class: Amino-acid biosynthesis. Proteins placed by automatic annotation (unreviewed entries).

Sub-pathway: L-lysine from L-alpha-aminoadipate (Thermus route)
Step 2 of 5: [amino-group carrier protein]-L-2-aminoadipate 6-kinase (EC 2.7.2.17); [amino-group carrier protein]-L-glutamate 6-kinase (EC 2.7.2.19). Genes: lysZ (SAMN04488124_0161, A0A1I6FRS6)
  [amino-group carrier protein]-C-terminal-N-(1,4-dicarboxybutan-1-yl)-L-glutamine + ATP = [amino-group carrier protein]-C-terminal-N-(1-carboxy-5-phosphooxy-5-oxopentan-1-yl)-L-glutamine + ADP [RHEA:41944]
  [amino-group carrier protein]-C-terminal-gamma-(L-glutamyl)-L-glutamate + ATP = [amino-group carrier protein]-C-terminal-gamma-(5-phospho-L-glutamyl)-L-glutamate + ADP [RHEA:52632]
Step 3 of 5: [amino-group carrier protein]-6-phospho-L-2-aminoadipate reductase (EC 1.2.1.103); [amino-group carrier protein]-5-phospho-L-glutamate reductase (EC 1.2.1.106). Genes: lysY (SAMN04488124_0162, A0A1I6FRS7)
  [amino-group carrier protein]-C-terminal-N-(1-carboxy-5-oxopentan-1-yl)-L-glutamine + phosphate + NADP(+) = [amino-group carrier protein]-C-terminal-N-(1-carboxy-5-phosphooxy-5-oxopentan-1-yl)-L-glutamine + NADPH + H(+) [RHEA:41948]
  [amino-group carrier protein]-C-terminal-gamma-(L-glutamyl-5-semialdehyde)-L-glutamate + phosphate + NADP(+) = [amino-group carrier protein]-C-terminal-gamma-(5-phospho-L-glutamyl)-L-glutamate + NADPH + H(+) [RHEA:52668]
Step 4 of 5: [amino group carrier protein]-gamma-(L-lysyl)-L-glutamate aminotransferase (EC 2.6.1.118); [amino-group carrier protein]-gamma-(L-ornithyl)-L-glutamate aminotransferase (EC 2.6.1.124). Genes: lysJ (SAMN04488124_0160, A0A1I6FRR7)
  [amino-group carrier protein]-C-terminal-gamma-(L-lysyl)-L-glutamate + 2-oxoglutarate = [amino-group carrier protein]-C-terminal-N-(1-carboxy-5-oxopentan-1-yl)-L-glutamine + L-glutamate [RHEA:41952]
  [amino-group carrier protein]-C-terminal-gamma-(L-ornithyl)-L-glutamate + 2-oxoglutarate = [amino-group carrier protein]-C-terminal-gamma-(L-glutamyl-5-semialdehyde)-L-glutamate + L-glutamate [RHEA:52672]
Step 5 of 5: [amino group carrier protein]-lysine hydrolase (EC 3.5.1.130); [amino group carrier protein]-ornithine hydrolase (EC 3.5.1.132). Genes: lysK (SAMN04488124_0159, A0A1I6FRV9)
  [amino-group carrier protein]-C-terminal-gamma-(L-lysyl)-L-glutamate + H2O = [amino-group carrier protein]-C-terminal-L-glutamate + L-lysine [RHEA:48684]
  [amino-group carrier protein]-C-terminal-gamma-(L-ornithyl)-L-glutamate + H2O = [amino-group carrier protein]-C-terminal-L-glutamate + L-ornithine [RHEA:52676]
